L-leucine biosynthesis in Aureibaculum algae

Class: Amino-acid biosynthesis. Proteins placed by automatic annotation (unreviewed entries).

Sub-pathway: L-leucine from 3-methyl-2-oxobutanoate
Step 2 of 4: 3-isopropylmalate dehydratase (EC 4.2.1.33). Genes: leuC (FF125_08835, A0A5B7TQH3), leuD (FF125_08840, A0A5B7TT92)
  (2R,3S)-3-isopropylmalate = (2S)-2-isopropylmalate [RHEA:32287]
Step 3 of 4: 3-isopropylmalate dehydrogenase (EC 1.1.1.85). Genes: leuB (FF125_03680, A0A5B7TRI7)
  (2R,3S)-3-isopropylmalate + NAD(+) = 4-methyl-2-oxopentanoate + CO2 + NADH [RHEA:32271]
Step 4 of 4: branched-chain-amino-acid transaminase (EC 2.6.1.42). Genes: FF125_04805 (A0A5B7TS26)
  L-valine + 2-oxoglutarate = 3-methyl-2-oxobutanoate + L-glutamate [RHEA:24813]
  L-isoleucine + 2-oxoglutarate = (S)-3-methyl-2-oxopentanoate + L-glutamate [RHEA:24801]
  L-leucine + 2-oxoglutarate = 4-methyl-2-oxopentanoate + L-glutamate [RHEA:18321]
